L-methionine biosynthesis via de novo pathway in Aeribacillus pallidus

Class: Amino-acid biosynthesis. Proteins placed by automatic annotation (unreviewed entries).

Sub-pathway: L-homoserine from L-aspartate
Step 1 of 3: aspartate kinase (EC 2.7.2.4). Genes: AZI98_16755 (A0A165WFJ4), AZI98_02480 (A0A165Z007)
  L-aspartate + ATP = 4-phospho-L-aspartate + ADP [RHEA:23776]
Step 2 of 3: aspartate-semialdehyde dehydrogenase (EC 1.2.1.11). Genes: asd (AZI98_02475, A0A164BXQ6)
  L-aspartate 4-semialdehyde + phosphate + NADP(+) = 4-phospho-L-aspartate + NADPH + H(+) [RHEA:24284]
Step 3 of 3: homoserine dehydrogenase (EC 1.1.1.3). Genes: AZI98_04415 (A0A165YNG9)
  L-homoserine + NADP(+) = L-aspartate 4-semialdehyde + NADPH + H(+) [RHEA:15761]

Sub-pathway: L-methionine from L-homocysteine (MetE route)
Step 1 of 1: 5-methyltetrahydropteroyltriglutamate--homocysteine S-methyltransferase (EC 2.1.1.14). Genes: metE (AZI98_15060, A0A165WTZ8)
  5-methyltetrahydropteroyltri-L-glutamate + L-homocysteine = tetrahydropteroyltri-L-glutamate + L-methionine [RHEA:21196]

Sub-pathway: L-methionine from L-homocysteine (MetH route)
Step 1 of 1: methionine synthase (EC 2.1.1.13). Genes: AZI98_04105 (A0A165YQ81)
  (6S)-5-methyl-5,6,7,8-tetrahydrofolate + L-homocysteine = (6S)-5,6,7,8-tetrahydrofolate + L-methionine [RHEA:11172]

Sub-pathway: O-acetyl-L-homoserine from L-homoserine
Step 1 of 1: homoserine O-acetyltransferase (EC 2.3.1.31). Genes: metAA (AZI98_18235, A0A167YWX6)
  L-homoserine + acetyl-CoA = O-acetyl-L-homoserine + CoA [RHEA:13701]
